Cholesterol biosynthesis I

Organism: Dioscorea rotundata
Source: Plant Reactome R-DRO-1119559; GO: obsolete cholesterol biosynthetic process via lathosterol (GO:0033490)

Inferred computationally, by protein orthology, from the curated rice pathway; names of forms and residue numbers follow that pathway's proteins.

Part of: Fatty acid and lipid metabolism

Steps, following the curated links (steps without a link are placed after those that make their inputs):

1. 4,4-dimethyl-5alpha-cholesta-8,24-dien-3-beta-ol+NAD(P)H+O2->4alpha-hydroxymethyl-4beta-methyl-5alpha-cholesta-8,24-dien-3beta-ol+NAD(P)++H2O
Inputs: 4,4-dimethyl-5alpha-cholesta-8,24-dien-3-beta-ol + NAD(P)H + O2
Outputs: 4alpha-hydroxymethyl-4beta-methyl-5alpha-cholesta-8,24-dien-3beta-ol + NAD(P)+ + H2O
Location: cytosol
Where:
  NAD(P)H = any of NADH, NADPH
  NAD(P)+ = any of NAD+, NADP+
Leads to: step 2

2. 4alpha-hydroxymethyl-4beta-methyl-5alpha-cholesta-8,24-dien-3beta-ol+NAD(P)H+O2->4alpha-formyl-4beta-methyl-5alpha-cholesta-8,24-dien-3beta-ol+NAD(P)++H2O
Inputs: 4alpha-hydroxymethyl-4beta-methyl-5alpha-cholesta-8,24-dien-3beta-ol + O2 + NAD(P)H
Outputs: 4alpha-formyl-4beta-methyl-5alpha-cholesta-8,24-dien-3beta-ol + NAD(P)+ + 2 H2O
Location: cytosol
Leads to: step 3

3. 4alpha-formyl-4beta-methyl-5alpha-cholesta-8,24-dien-3beta-ol+NAD(P)H+O2->4alpha-carboxy-4beta-methyl-5alpha-cholesta-8,24-dien-3beta-ol+NAD(P)++H2O
Inputs: 4alpha-formyl-4beta-methyl-5alpha-cholesta-8,24-dien-3beta-ol + NAD(P)H + O2
Outputs: 4alpha-carboxy-4beta-methyl-5alpha-cholesta-8,24-dien-3beta-ol + NAD(P)+ + H2O
Location: cytosol
Enzyme or catalyst: Homologues of fatty acid hydroxylase (LOC_OS11G48020.1), C-4 methylsterol oxidase activity (EC 1.14.18.9)
Where:
  Homologues of fatty acid hydroxylase (LOC_OS11G48020.1) = any of DRNTG_30739, DRNTG_04471, LOC120256996, LOC120269324

4. 4-alpha-methyl zymosterol+NAD(P)H+O2->4alpha-hydroxymethyl-5alpha-cholesta-8,24-dien-3beta-ol+NAD(P)++H2O
Inputs: 4-alpha-methyl zymosterol + NAD(P)H + O2
Outputs: 4alpha-hydroxymethyl-5alpha-cholesta-8,24-dien-3beta-ol + NAD(P)+ + H2O
Location: cytosol
Leads to: step 5

5. 4alpha-hydroxymethyl-5alpha-cholesta-8,24-dien-3beta-ol+NAD(P)H+O2->4alpha-formyl-5alpha-cholesta-8,24-dien-3beta-ol+NAD(P)++H2O
Inputs: 4alpha-hydroxymethyl-5alpha-cholesta-8,24-dien-3beta-ol + NAD(P)H + O2
Outputs: 4alpha-formyl-5alpha-cholesta-8,24-dien-3beta-ol + NAD(P)+ + 2 H2O
Location: cytosol
Leads to: step 6

6. 4alpha-formyl-5alpha-cholesta-8,24-dien-3beta-ol+NAD(P)H+O2->4alpha-carboxy-5alpha-cholesta-8,24-dien-3beta-ol+NAD(P)++H2O
Inputs: 4alpha-formyl-5alpha-cholesta-8,24-dien-3beta-ol + NAD(P)H + O2
Outputs: 4alpha-carboxy-5alpha-cholesta-8,24-dien-3beta-ol + NAD(P)+ + H2O
Location: cytosol

7. Farnesyl-diphosphate farnesyltransferase
Inputs: FAPP
Outputs: PPi + PSQPP
Location: cytosol
Enzyme or catalyst: DRNTG_22034, obsolete farnesyl-diphosphate farnesyltransferase activity (EC 2.5.1.21)
Where:
  FAPP = 2-trans,6-trans-farnesyl diphosphate(3-)
  PSQPP = presqualene diphosphate
Leads to: step 8

8. presqualene diphosphate+NAD(P)H->squalene+NAD(P)++diphosphate
Inputs: PSQPP + NAD(P)H
Outputs: SQNE + NAD(P)+ + PPi
Location: cytosol
Enzyme or catalyst: DRNTG_22034, obsolete farnesyl-diphosphate farnesyltransferase activity (EC 2.5.1.21)
Where:
  SQNE = squalene

9. zymosterol->5alpha-cholesta-7,24-dien-3beta-ol
Inputs: ZSOL
Outputs: 5alpha-cholesta-7,24-dien-3beta-ol
Location: cytosol
Enzyme or catalyst: Homologues of 3-beta-hydroxysteroid-Delta-isomerase (LOC_OS01G01369.1), cholestenol delta-isomerase activity (EC 5.3.3.5)
Where:
  ZSOL = zymosterol
  Homologues of 3-beta-hydroxysteroid-Delta-isomerase (LOC_OS01G01369.1) = any of LOC120270020, LOC120260930

Genes (7): DRNTG_04471, DRNTG_22034, DRNTG_30739, LOC120256996, LOC120260930, LOC120269324, LOC120270020